Pathway: Nitrogen metabolism - Frischella perrara
KEGG pathway fpp00910
Organism: Frischella perrara (Prokaryotes > Bacteria > other Gammaproteobacteria > Frischella)
Derived from the reference map by orthology, which does not show that the pathway is active here.
Class: Metabolism > Energy metabolism

The biological process of the nitrogen cycle is a complex interplay among different microorganisms catalyzing different reactions, where nitrogen is found in various oxidation states ranging from +5 in nitrate to -3 in ammonia. The core nitrogen cycle involves four reduction pathways and two oxidation pathways. Nitrogen fixation is the process of reducing atmospheric molecular nitrogen to ammonia, a biologically useful reduced form incorporated into amino acids and other vital compounds. The ability of fixing atmospheric nitrogen by the nitrogenase enzyme complex is present in restricted prokaryotes (diazotrophs). The other reduction pathways are assimilatory nitrate reduction and dissimilatory nitrate reduction both for conversion to ammonia, and denitrification. Denitrification is a respiration in which nitrate or nitrite is reduced as a terminal electron acceptor under low oxygen or anoxic conditions, producing gaseous nitrogen compounds (N2, NO and N2O) to the atmosphere. The two oxidation pathways are nitrification and anaerobic ammonium oxidation (anammox). Nitrification is the oxidation of ammonia (NH3) with oxygen into nitrite followed by the oxidation of nitrite into nitrate. The first step is performed by ammonia-oxidizing microorganisms (e.g., Nitrosomonas and Nitrosococcus) and the second step by nitrite-oxidizing microorganisms (e.g., Nitrobacter). Anammox is a biochemical process of oxidizing ammonium (NH4+) into dinitrogen gas (N2) using nitrite as an electron acceptor. It occurs in the anammoxosome, a membrane bound compartment inside the cytoplasm, of anammox bacteria (e.g., Planctomycetes).

Reactions:
- Nitrite => Ammonia. Ammonia + 3 NAD+ + 2 H2O <=> Nitrite + 3 NADH + 3 H+ (R00787, EC 1.7.1.15). Catalysed by nitrite reductase (NADH) large subunit: FPB0191_00091; nitrite reductase (NADH) small subunit: FPB0191_00092.
- Ammonia => L-Glutamine. ATP + L-Glutamate + Ammonia <=> ADP + Orthophosphate + L-Glutamine (R00253, EC 6.3.1.2). Catalysed by glutamine synthetase: FPB0191_02274.
- L-Glutamate <=> Ammonia. L-Glutamate + NADP+ + H2O <=> 2-Oxoglutarate + Ammonia + NADPH + H+ (R00248, EC 1.4.1.13). Catalysed by glutamate synthase (NADPH) large chain: FPB0191_01955; glutamate synthase (NADPH) small chain: FPB0191_01954.
- L-Glutamine => L-Glutamate. 2 L-Glutamate + NADP+ <=> L-Glutamine + 2-Oxoglutarate + NADPH + H+ (R00114, EC 1.4.1.13). Catalysed by glutamate synthase (NADPH) large chain: FPB0191_01955; glutamate synthase (NADPH) small chain: FPB0191_01954.
- CO2 => HCO3-. HCO3- + H+ <=> CO2 + H2O (R10092, EC 4.2.1.1). Catalysed by carbonic anhydrase: FPB0191_00430; carbonic anhydrase: FPB0191_02045.
- Hydroxylamine => Ammonia. Ammonia + NAD+ + H2O <=> Hydroxylamine + NADH + H+ (R00143, EC 1.7.99.1). Catalysed by hydroxylamine reductase: FPB0191_01084.

Other genes on the map:
- FPB0191_00146: Nitrate/nitrite transporter [K02575]
